ABC transporters - Sphingomonas psychrotolerans
KEGG pathway sphc02010
Organism: Sphingomonas psychrotolerans (Prokaryotes > Bacteria > Alphaproteobacteria > Sphingomonas)
Derived from the reference map by orthology, which does not show that the pathway is active here.
Class: Environmental Information Processing > Membrane transport

Interactions and regulation (reference wiring, genes placed by orthology):
Orthophosphate is linked to the complex of CVN68_21275 [pstB] + pstA + pstC + CVN68_21290 [pstS] (relation type not given).
Capsular polysaccharide is linked to the complex of CVN68_21685 [kpsM] + CVN68_21655 [kpsT] + CVN68_21680 [kpsE] (relation type not given).
Alkanesulfonate is linked to the complex of CVN68_05770 [ssuB] + CVN68_05775 [ssuC]/CVN68_05780 [ssuC] + CVN68_05785 [ssuA] (relation type not given).
Molybdate is linked to the complex of CVN68_08395 [modC] + CVN68_08400 [modB] + modA (relation type not given).
Lipoprotein is linked to the complex of CVN68_05515 [lolD] + CVN68_05520 [lolC_E_F] (relation type not given).
Lipopolysaccharide is linked to the complex of lptB + lptG + lptF (relation type not given).
Heme is linked to the complex of ccmA + CVN68_16005 [ccmB] + CVN68_07475 [ccmC] (relation type not given).
Maltose/Maltodextrin is linked to CVN68_09675 [malK]/CVN68_09335 [msmX] (relation type not given).
Betaine/Choline/L-Proline is linked to the complex of CVN68_16030 [opuA] + CVN68_16035 [opuC] (relation type not given).
Galactose oligosaccharide/Cyclomaltodextrin/Maltodextrin is linked to CVN68_09675 [malK]/CVN68_09335 [msmX] (relation type not given).
Melibiose/Raffinose/Isomaltotriose is linked to CVN68_09335 [msmX] (relation type not given).
Mannitol/D-Sorbitol is linked to CVN68_09675 [malK]/CVN68_09335 [msmX] (relation type not given).
Sucrose/Maltose/alpha,alpha-Trehalose is linked to CVN68_09335 [msmX] (relation type not given).
alpha,alpha-Trehalose/Maltose is linked to CVN68_09675 [malK] (relation type not given).
Cellobiose is linked to CVN68_09335 [msmX] (relation type not given).
alpha-1,5-L-Arabinobiose/alpha-1,5-L-Arabinotriose/alpha-1,5-L-Arabinotetraose is linked to CVN68_09335 [msmX] (relation type not given).
Chitobiose is linked to CVN68_09335 [msmX] (relation type not given).
Phospholipid is linked to the complex of CVN68_13310 [mlaF] + CVN68_13315 [mlaE] + CVN68_13305 [mlaD] (relation type not given).
D-Glucose/D-Mannose is linked to CVN68_09335 [msmX] (relation type not given).
AI-2/D-Ribose/D-Xylose is linked to the complex of CVN68_12515 [rbsA] + CVN68_12510 [rbsC] + CVN68_12520 [rbsB] (relation type not given).

Genes:
CVN68_05785: nitrate ABC transporter substrate-binding protein [K15553]
CVN68_05775: ABC transporter permease [K15554]
CVN68_05780: ABC transporter permease [K15554]
CVN68_05770: sulfonate ABC transporter ATP-binding protein [K15555; EC 7.6.2.14]
modA (CVN68_08405): molybdate ABC transporter substrate-binding protein [K02020]
CVN68_08400: molybdate ABC transporter permease subunit [K02018]
CVN68_08395: molybdenum ABC transporter ATP-binding protein [K02017; EC 7.3.2.5]
CVN68_16035: ABC transporter permease [K05845]
CVN68_16030: ABC transporter ATP-binding protein [K05847; EC 7.6.2.9]
CVN68_09675: sugar ABC transporter ATP-binding protein [K10111; EC 7.5.2.-]
CVN68_09335: ABC transporter ATP-binding protein [K10112; EC 7.5.2.-]
CVN68_13305: MCE family protein [K02067]
CVN68_13315: ABC transporter permease [K02066]
CVN68_13310: ABC transporter ATP-binding protein [K02065]
CVN68_12520: sugar ABC transporter substrate-binding protein [K10439]
CVN68_12510: ABC transporter permease [K10440]
CVN68_12515: sugar ABC transporter ATP-binding protein [K10441; EC 7.5.2.7]
CVN68_21290: phosphate ABC transporter substrate-binding protein [K02040]
pstC (CVN68_21285): phosphate ABC transporter permease subunit PstC [K02037]
pstA (CVN68_21280): phosphate ABC transporter, permease protein PstA [K02038]
CVN68_21275: phosphate ABC transporter ATP-binding protein [K02036; EC 7.3.2.1]
CVN68_21680: capsule biosynthesis protein [K10107]
CVN68_21685: ABC transporter [K09688]
CVN68_21655: ATP-binding protein [K09689; EC 7.6.2.12]
CVN68_05520: lipoprotein-releasing system transmembrane subunit, LolC/LolE family [K09808]
CVN68_05515: ABC transporter [K09810; EC 7.6.2.-]
CVN68_07475: heme ABC transporter permease [K02195]
CVN68_16005: heme ABC transporter permease CcmB [K02194]
ccmA (CVN68_16010): heme ABC exporter ATP-binding protein CcmA [K02193; EC 7.6.2.5]
lptF (CVN68_07805): LPS export ABC transporter permease LptF [K07091]
lptG (CVN68_07810): LPS export ABC transporter permease LptG [K11720]
lptB (CVN68_13450): LPS export ABC transporter ATP-binding protein [K06861; EC 7.5.2.5]
CVN68_14605: permease [K09811]
ftsE (CVN68_14600): cell division ATP-binding protein FtsE [K09812]
CVN68_03770: multidrug ABC transporter permease [K18104; EC 7.6.2.2]
CVN68_16180: metal ABC transporter permease [K24821]
CVN68_20235: type I secretion system permease/ATPase [K12536]
